Organism: Medicago truncatula
Source: MapMan bin assignment (PLAZA 5.0)

Genes assigned to this bin (1):
- Medtr1g096230

MapMan bin: Photosynthesis > photophosphorylation > photosystem I > assembly and maintenance > assembly factor (PYG7)
Identifier: 1.1.4.3.5
Parent bin: Photosynthesis > photophosphorylation > photosystem I > assembly and maintenance
